Autophagy - other - Myotis lucifugus (little brown bat)
KEGG pathway mlf04136
Organism: Myotis lucifugus (little brown bat) (Eukaryotes > Animals > Mammals > Chiroptera)
Projected from a reference pathway through KEGG orthologs, so not all of it need apply to this organism.
Class: Cellular Processes > Transport and catabolism

Interactions and regulation (reference wiring, genes placed by orthology):
Key: -> activation, -| inhibition, => induced expression, =| repressed expression, --- binding, -+- dissociation, ..> indirect effect, -/- lost interaction, ... state change.
RPTOR --- MTOR
MTOR --- MLST8
the complex of RPTOR + MTOR + MLST8 -| the complex of ULK2 + ATG13 + ATG101 (phosphorylation)
the complex of RPTOR + MTOR + MLST8 -> IGBP1
IGBP1 -> PPP2CB/PPP2CA
PPP2CB/PPP2CA -| the complex of ULK2 + ATG13 + ATG101 (dephosphorylation)
ULK2 -> ATG13
ATG13 --- ATG101
PIK3C3 -> 1-Phosphatidyl-D-myo-inositol (phosphorylation)
ATG10 -> ATG12
ATG5 --- ATG12
ATG16L1 --- the complex of ATG12 + ATG5
the complex of ATG16L1 + ATG12 + ATG5 -> GABARAP/GABARAPL2/102430514 [GABARAP] (indirect effect)
the complex of ATG16L1 + ATG12 + ATG5 -> ATG3/102418429 [ATG3]
ATG3/102418429 [ATG3] -> GABARAP/GABARAPL2/102430514 [GABARAP]
ATG4A group (ATG4A, ATG4B, ATG4D, ATG4C) -> GABARAP/GABARAPL2/102430514 [GABARAP]
ATG4A group -| the complex of GABARAP/GABARAPL2/102430514 [GABARAP] + Phosphatidylethanolamine
ATG7 -> ATG12; GABARAP/GABARAPL2/102430514 [GABARAP]

Genes:
PIK3C3 (102439076): phosphatidylinositol 3-kinase catalytic subunit type 3 isoform X1 [K00914; EC 2.7.1.137]
PPP2CB (102430803): serine/threonine-protein phosphatase 2A catalytic subunit beta isoform isoform X1 [K04382; EC 3.1.3.16]
PPP2CA (102432188): serine/threonine-protein phosphatase 2A catalytic subunit alpha isoform [K04382; EC 3.1.3.16]
MTOR (102434974): LOW QUALITY PROTEIN: serine/threonine-protein kinase mTOR [K07203; EC 2.7.11.1]
RPTOR (102430610): regulatory-associated protein of mTOR [K07204]
MLST8 (102424858): target of rapamycin complex subunit LST8 isoform X1 [K08266]
ULK2 (102440434): serine/threonine-protein kinase ULK2 [K08269; EC 2.7.11.1]
ATG13 (102429007): autophagy-related protein 13 isoform X4 [K08331]
PIK3R4 (102421937): phosphoinositide 3-kinase regulatory subunit 4 isoform X1 [K08333; EC 2.7.11.1]
102417876: beclin-2-like [K08334]
102422056: beclin-2-like [K08334]
BECN1 (102440396): beclin-1 isoform X2 [K08334]
ATG12 (102432246): ubiquitin-like protein ATG12 isoform X1 [K08336]
ATG7 (102438157): ubiquitin-like modifier-activating enzyme ATG7 isoform X2 [K08337]
ATG5 (102428926): autophagy protein 5 [K08339]
GABARAP (102418213): gamma-aminobutyric acid receptor-associated protein [K08341]
GABARAPL2 (102428870): gamma-aminobutyric acid receptor-associated protein-like 2 isoform X2 [K08341]
102430514: gamma-aminobutyric acid receptor-associated protein-like 1 [K08341]
ATG4A (102420594): cysteine protease ATG4A isoform X2 [K08342; EC 3.4.22.-]
ATG4B (102420601): cysteine protease ATG4B isoform X7 [K08342; EC 3.4.22.-]
ATG4D (102433946): cysteine protease ATG4D [K08342; EC 3.4.22.-]
ATG4C (102438510): cysteine protease ATG4C [K08342; EC 3.4.22.-]
102418429: LOW QUALITY PROTEIN: ubiquitin-like-conjugating enzyme ATG3 [K08343]
ATG3 (102432648): ubiquitin-like-conjugating enzyme ATG3 [K08343]
IGBP1 (102420072): immunoglobulin-binding protein 1 isoform X3 [K17606]
ATG10 (102442809): ubiquitin-like-conjugating enzyme ATG10 isoform X1 [K17888]
ATG16L1 (102436926): autophagy-related protein 16-1 isoform X7 [K17890]
ATG2B (102423913): autophagy-related protein 2 homolog B [K17906]
ATG2A (102442626): LOW QUALITY PROTEIN: autophagy-related protein 2 homolog A [K17906]
ATG9A (102429136): autophagy-related protein 9A isoform X4 [K17907]
ATG9B (102436396): LOW QUALITY PROTEIN: autophagy-related protein 9B [K17907]
WIPI2 (102433550): WD repeat domain phosphoinositide-interacting protein 2 isoform X2 [K17908]
WIPI1 (102435534): WD repeat domain phosphoinositide-interacting protein 1 isoform X6 [K17908]
ATG101 (102429721): autophagy-related protein 101 [K19730]
